One subsystem of AGORA2 Turicibacter sanguinis ERR1022323, a genome-scale metabolic model of Turicibacter sanguinis ERR1022323, version 2.01: 19 reactions and 27 genes.

1. aldehyde dehydrogenase (aminoacetaldehyde, nad[c]), EC 1.2.1.3
   Aminoacetaldehyde + H2O + NAD+ <-> Glycine + 2 H+ + NADH  (cytosol)
   Genes: ERR1022323.contigs.RAST.CDS.6799

2. acetaldehyde dehydrogenase (acetylating), EC 1.2.1.10
   Acetaldehyde + CoA + NAD+ <-> Acetyl-CoA + H+ + NADH  (cytosol)
   Genes: ERR1022323.contigs.RAST.CDS.6730 or ERR1022323.contigs.RAST.CDS.6351

3. Acetyl-CoA:carbon-dioxide ligase (ADP-forming), EC 6.4.1.2
   Acetyl-CoA + Carboxybiotin-carboxyl-carrier protein -> Holocarboxylase (biotin covalent bound to Lys residue of apoC) + Malonyl-CoA  (cytosol)
   Genes: ERR1022323.contigs.RAST.CDS.828 and ERR1022323.contigs.RAST.CDS.827

4. Pyruvate-flavodoxin oxidoreductase (EC 1.2.7.-), EC 1.2.7.1
   Acetyl-CoA + CO2 + Reduced ferredoxin <-> CoA + Oxidized ferredoxin + H+ + Pyruvate  (cytosol)
   Genes: ERR1022323.contigs.RAST.CDS.3171 or ERR1022323.contigs.RAST.CDS.2517

5. D-Lactate Dehydrogenase, EC 1.1.1.28
   D-lactate + NAD+ <-> H+ + NADH + Pyruvate  (cytosol)
   Genes: ERR1022323.contigs.RAST.CDS.2096 or ERR1022323.contigs.RAST.CDS.561

6. pyruvate formate lyase, EC 2.3.1.54
   CoA + Pyruvate -> Acetyl-CoA + Formate  (cytosol)
   Genes: (ERR1022323.contigs.RAST.CDS.5903 or ERR1022323.contigs.RAST.CDS.4687) or (ERR1022323.contigs.RAST.CDS.1939 or ERR1022323.contigs.RAST.CDS.4688)

7. phosphotransacetylase, EC 2.3.1.8
   Acetyl-CoA + phosphate <-> Acetyl phosphate + CoA  (cytosol)
   Genes: ERR1022323.contigs.RAST.CDS.1800 or ERR1022323.contigs.RAST.CDS.5698

8. acetate kinase, EC 2.7.2.1
   Acetate + ATP <-> Acetyl phosphate + ADP  (cytosol)
   Genes: ERR1022323.contigs.RAST.CDS.5697 or ERR1022323.contigs.RAST.CDS.2634

9. alcohol dehydrogenase (glycerol), EC 1.1.1.1
   D-Glyceraldehyde + H+ + NADH <-> Glycerol + NAD+  (cytosol)
   Genes: ERR1022323.contigs.RAST.CDS.6730 or ERR1022323.contigs.RAST.CDS.6351

10. alcohol dehydrogenase (butanol), EC 1.1.1.-
   butanol + NAD+ <-> Butanal + H+ + NADH  (cytosol)
   Genes: (ERR1022323.contigs.RAST.CDS.6598 or ERR1022323.contigs.RAST.CDS.4650) and unknown gene

11. L-Lactate dehydrogenase, irreversible
   2 Ferricytochrome c + L-lactate -> 2 Ferrocytochrome C + 2 H+ + Pyruvate  (cytosol)
   Genes: ERR1022323.contigs.RAST.CDS.6436 or ERR1022323.contigs.RAST.CDS.6091

12. L-Lactate dehydrogenase (ubiquinone), EC 1.1.2.3
   L-lactate + Ubiquinone-8 -> Pyruvate + Ubiquinol-8  (cytosol)
   Genes: ERR1022323.contigs.RAST.CDS.6091 or ERR1022323.contigs.RAST.CDS.6436

13. L-Lactate dehydrogenase (menaquinone), EC 1.1.2.3
   L-lactate + Menaquinone 8 -> Menaquinol 8 + Pyruvate  (cytosol)
   Genes: ERR1022323.contigs.RAST.CDS.6091 or ERR1022323.contigs.RAST.CDS.6436

14. Malic Enzyme (NADP), EC 1.1.1.40
   L-malate + NADP+ -> CO2 + NADPH + Pyruvate  (cytosol)
   Genes: ERR1022323.contigs.RAST.CDS.861 or ERR1022323.contigs.RAST.CDS.6324

15. Methylglyoxal Synthase, EC 4.2.3.3
   Dihydroxyacetone phosphate -> methylglyoxal + phosphate  (cytosol)
   Genes: ERR1022323.contigs.RAST.CDS.6178 or ERR1022323.contigs.RAST.CDS.4953

16. Lactoylglutathione Lyase, EC 4.4.1.5
   Reduced glutathione + methylglyoxal -> (R)-S-lactoylglutathionate(1-)  (cytosol)
   Genes: ERR1022323.contigs.RAST.CDS.2100

17. Hydroxyacylglutathione Hydrolase, EC 3.1.2.6
   H2O + (R)-S-lactoylglutathionate(1-) -> Reduced glutathione + H+ + D-lactate  (cytosol)
   Genes: ERR1022323.contigs.RAST.CDS.6089

18. D-Lactate dehydrogenase irreversible, EC 1.1.2.4, 1.1.2.5
   2 Ferricytochrome c + D-lactate -> 2 Ferrocytochrome C + 2 H+ + Pyruvate  (cytosol)
   Genes: ERR1022323.contigs.RAST.CDS.2096 or ERR1022323.contigs.RAST.CDS.561

19. D-lactate dehydrogenase, EC 1.1.2.4
   D-lactate + Ubiquinone-8 -> Pyruvate + Ubiquinol-8  (cytosol)
   Genes: ERR1022323.contigs.RAST.CDS.2096 or ERR1022323.contigs.RAST.CDS.561

Subsystem: Pyruvate metabolism